Mureine biosynthesis in Amedibacterium intestinale 9CBEGH2

Genome GCF_010537335.1 (Erysipelotrichia); 11 of 11 orthologous groups present.

- MurA, UDP-N-acetylglucosamine enolpyruvyl transferase (COG0766; EC 2.5.1.7): A9CBEGH2_RS09070 (WP_163104628.1, 421 aa)
- MurB, UDP-N-acetylmuramate dehydrogenase (COG0812; 1.3.1.98): A9CBEGH2_RS05590 (WP_118277872.1, 300 aa)
- MurC, UDP-N-acetylmuramate-alanine ligase (COG0773; EC 6.3.2.8): A9CBEGH2_RS04335 (WP_118361312.1, 437 aa)
- MurD, UDP-N-acetylmuramoylalanine-D-glutamate ligase (COG0771; EC 6.3.2.9): A9CBEGH2_RS01430 (WP_118276666.1, 440 aa)
- MurE, UDP-N-acetylmuramyl tripeptide synthase (COG0769; EC 6.3.2.13): A9CBEGH2_RS01420 (WP_158572211.1, 472 aa), A9CBEGH2_RS03160 (WP_118277184.1, 483 aa), A9CBEGH2_RS03395 (WP_163051429.1, 436 aa)
- MurF, UDP-N-acetylmuramyl pentapeptide synthase (COG0770; EC 6.3.2.10): A9CBEGH2_RS01510 (WP_118277456.1, 464 aa), A9CBEGH2_RS11865 (WP_118361455.1, 518 aa)
- Rfe, UDP-N-acetylmuramyl pentapeptide phosphotransferase/UDP-N-acetylglucosamine-1-phosphate transferase (COG0472; EC 2.7.8.13): A9CBEGH2_RS01425 (WP_115716028.1, 320 aa), A9CBEGH2_RS09000 (WP_118362137.1, 365 aa)
- MurG, UDP-N-acetylglucosamine:LPS N-acetylglucosamine transferase (COG0707; EC 2.4.1.227): A9CBEGH2_RS05595 (WP_115715263.1, 356 aa)
- MurI, Glutamate racemase (COG0796; EC 5.1.1.3): A9CBEGH2_RS08240 (WP_118277406.1, 262 aa)
- DdlA, D-alanine-D-alanine ligase (COG1181; EC 6.3.2.4): A9CBEGH2_RS01515 (WP_115714493.1, 354 aa), A9CBEGH2_RS11870 (WP_163104887.1, 381 aa)
- Alr, Alanine racemase (COG0787; EC 5.1.1.1): A9CBEGH2_RS01520 (WP_118277457.1, 382 aa)
